Organism: Flavobacterium cheniae. Proteins placed by automatic annotation (unreviewed entries).

Member: UDP-glucose 4-epimerase (EC 5.1.3.2). Genes: IP97_00786 (A0A562KLK2)
  UDP-alpha-D-glucose = UDP-alpha-D-galactose [RHEA:22168]

Pathway: galactose metabolism (carbohydrate metabolism) in Flavobacterium cheniae.
